Pathway: Monoterpenoid biosynthesis - Vigna unguiculata (cowpea)
KEGG pathway vun00902
Organism: Vigna unguiculata (cowpea) (Eukaryotes > Plants > Eudicots > Pea family)
Projected from a reference pathway through KEGG orthologs, so not all of it need apply to this organism.
Class: Metabolism > Metabolism of terpenoids and polyketides

Reactions:
(6E)-8-Hydroxygeraniol => (6E)-8-Oxogeranial. (6E)-8-Hydroxygeraniol + 2 NADP+ <=> (6E)-8-Oxogeranial + 2 NADPH + 2 H+ (R08499, EC 1.1.1.324). Catalysed by 8-hydroxygeraniol dehydrogenase: 114173303, 114173304, 114173305, 114173915, 114173917, 114176948, 114177535, 114177536.
(-)-Menthone => (+)-Neomenthol. (+)-Neomenthol + NADP+ <=> (-)-Menthone + NADPH + H+ (R02548, EC 1.1.1.208). Catalysed by (+)-neomenthol dehydrogenase: 114165568, 114165809, 114165810, 114165811, 114165812, 114165813, 114165815, 114165816, 114165817, 114165818, 114183079, 114183082.
